One subsystem of EMBL GEMs Bosea vaviloviae Vaf18, a genome-scale metabolic model of Bosea vaviloviae Vaf18: 3 reactions and 2 genes.
The model file names no subsystems; reactions are grouped by the subsystem or pathway that their identifiers have in BiGG, VMH, KEGG or MetaCyc, so a group may be only a fragment of its pathway.

reaction | equation | compartment | EC | gene rule | PMID
Acetoin dehydrogenase | NAD+ + R Acetoin -> H+ + NADH + Diacetyl | cytosol | 1.1.1.303 | WP_069689796.1 | -
Acetoin dehydrogenase | NADP+ + R Acetoin -> H+ + NADPH + Diacetyl | cytosol | - | WP_069689796.1 | -
HCO3 equilibration reaction | CO2 + H2O <-> H+ + Bicarbonate | cytosol | 4.2.1.1 | WP_069688925.1 (can also be spontaneous) | -

Subsystem: Butanoate metabolism